IMP biosynthesis via de novo pathway in Pseudovibrio denitrificans

Class: Purine metabolism. Proteins placed by automatic annotation (unreviewed entries).

Sub-pathway: IMP from 5-formamido-1-(5-phospho-D-ribosyl)imidazole-4-carboxamide
Step 1 of 1: IMP cyclohydrolase (EC 3.5.4.10); phosphoribosylaminoimidazolecarboxamide formyltransferase (EC 2.1.2.3). Genes: purH (SAMN05444141_103220, A0A1I7ANC6)
  IMP + H2O = 5-formamido-1-(5-phospho-D-ribosyl)imidazole-4-carboxamide [RHEA:18445]
  (6R)-10-formyltetrahydrofolate + 5-amino-1-(5-phospho-beta-D-ribosyl)imidazole-4-carboxamide = 5-formamido-1-(5-phospho-D-ribosyl)imidazole-4-carboxamide + (6S)-5,6,7,8-tetrahydrofolate [RHEA:22192]

Sub-pathway: N(1)-(5-phospho-D-ribosyl)glycinamide from 5-phospho-alpha-D-ribose 1-diphosphate
Step 1 of 2: amidophosphoribosyltransferase (EC 2.4.2.14). Genes: purF (SAMN05444141_101514, A0A1I6XZB6)
  5-phospho-beta-D-ribosylamine + L-glutamate + diphosphate = 5-phospho-alpha-D-ribose 1-diphosphate + L-glutamine + H2O [RHEA:14905]
Step 2 of 2: phosphoribosylamine--glycine ligase (EC 6.3.4.13). Genes: purD (SAMN05444141_105168, A0A1I7C4S1)
  5-phospho-beta-D-ribosylamine + glycine + ATP = N(1)-(5-phospho-beta-D-ribosyl)glycinamide + ADP + phosphate + H(+) [RHEA:17453]

Sub-pathway: N(2)-formyl-N(1)-(5-phospho-D-ribosyl)glycinamide from N(1)-(5-phospho-D-ribosyl)glycinamide (10-formyl THF route)
Step 1 of 1: phosphoribosylglycinamide formyltransferase 1 (EC 2.1.2.2). Genes: purN (SAMN05444141_101465, A0A1I6XVY2)
  N(1)-(5-phospho-beta-D-ribosyl)glycinamide + (6R)-10-formyltetrahydrofolate = N(2)-formyl-N(1)-(5-phospho-beta-D-ribosyl)glycinamide + (6S)-5,6,7,8-tetrahydrofolate + H(+) [RHEA:15053]

Sub-pathway: 5-amino-1-(5-phospho-D-ribosyl)imidazole from N(2)-formyl-N(1)-(5-phospho-D-ribosyl)glycinamide
Step 1 of 2: phosphoribosylformylglycinamidine synthase (EC 6.3.5.3). Genes: purL (SAMN05444141_102516, A0A1I6ZPY4), purS (SAMN05444141_102524, A0A1I6ZQB1)
  N(2)-formyl-N(1)-(5-phospho-beta-D-ribosyl)glycinamide + L-glutamine + ATP + H2O = 2-formamido-N(1)-(5-O-phospho-beta-D-ribosyl)acetamidine + L-glutamate + ADP + phosphate + H(+) [RHEA:17129]
Step 1 of 2: phosphoribosylformylglycinamidine synthase (EC 6.3.5.3); glutaminase (EC 3.5.1.2). Genes: purQ (SAMN05444141_102523, A0A1I6ZQ15)
  N(2)-formyl-N(1)-(5-phospho-beta-D-ribosyl)glycinamide + L-glutamine + ATP + H2O = 2-formamido-N(1)-(5-O-phospho-beta-D-ribosyl)acetamidine + L-glutamate + ADP + phosphate + H(+) [RHEA:17129]
  L-glutamine + H2O = L-glutamate + NH4(+) [RHEA:15889]
Step 2 of 2: phosphoribosylformylglycinamidine cyclo-ligase (EC 6.3.3.1). Genes: purM (SAMN05444141_101464, A0A1I6XW75)
  2-formamido-N(1)-(5-O-phospho-beta-D-ribosyl)acetamidine + ATP = 5-amino-1-(5-phospho-beta-D-ribosyl)imidazole + ADP + phosphate + H(+) [RHEA:23032]

Sub-pathway: 5-amino-1-(5-phospho-D-ribosyl)imidazole-4-carboxylate from 5-amino-1-(5-phospho-D-ribosyl)imidazole (N5-CAIR route)
Step 1 of 2: 5-(carboxyamino)imidazole ribonucleotide synthase (EC 6.3.4.18). Genes: purK (SAMN05444141_109116, A0A1I7DLG2)
  5-amino-1-(5-phospho-beta-D-ribosyl)imidazole + hydrogencarbonate + ATP = 5-carboxyamino-1-(5-phospho-D-ribosyl)imidazole + ADP + phosphate + 2 H(+) [RHEA:19317]
Step 2 of 2: 5-(carboxyamino)imidazole ribonucleotide mutase (EC 5.4.99.18). Genes: purE (SAMN05444141_109115, A0A1I7DLM6)
  5-carboxyamino-1-(5-phospho-D-ribosyl)imidazole + H(+) = 5-amino-1-(5-phospho-D-ribosyl)imidazole-4-carboxylate [RHEA:13193]

Sub-pathway: 5-amino-1-(5-phospho-D-ribosyl)imidazole-4-carboxamide from 5-amino-1-(5-phospho-D-ribosyl)imidazole-4-carboxylate
Step 1 of 2: phosphoribosylaminoimidazolesuccinocarboxamide synthase (EC 6.3.2.6). Genes: purC (SAMN05444141_102525, A0A1I6ZQD0)
  5-amino-1-(5-phospho-D-ribosyl)imidazole-4-carboxylate + L-aspartate + ATP = (2S)-2-[5-amino-1-(5-phospho-beta-D-ribosyl)imidazole-4-carboxamido]succinate + ADP + phosphate + 2 H(+) [RHEA:22628]
Step 2 of 2: adenylosuccinate lyase (EC 4.3.2.2). Genes: SAMN05444141_109132 (A0A1I7DLQ3)
  (2S)-2-[5-amino-1-(5-phospho-beta-D-ribosyl)imidazole-4-carboxamido]succinate = 5-amino-1-(5-phospho-beta-D-ribosyl)imidazole-4-carboxamide + fumarate [RHEA:23920]
  N(6)-(1,2-dicarboxyethyl)-AMP = fumarate + AMP [RHEA:16853]

Sub-pathway: formate from 10-formyl-5,6,7,8-tetrahydrofolate
Step 1 of 1: formyltetrahydrofolate deformylase (EC 3.5.1.10). Genes: purU (SAMN05444141_101279, A0A1I6XKZ7), purU (SAMN05444141_10681, A0A1I7CKM3)
  (6R)-10-formyltetrahydrofolate + H2O = (6S)-5,6,7,8-tetrahydrofolate + formate + H(+) [RHEA:19833]
